A KEGG organism pathway
Organism: Microchaete diplosiphon (Prokaryotes > Bacteria > Cyanobacteriota > Microchaete)
Genes are placed on KEGG's reference pathway by orthology. The organism may not use every step.
Only part of this genome's gene assignments is listed here.

Reactions:
L-Asparagine => L-Aspartate. L-Asparagine + H2O <=> L-Aspartate + Ammonia (R00485, EC 3.5.1.1). Catalysed by L-asparaginase: NIES3275_04100; L-asparaginase / beta-aspartyl-peptidase: NIES3275_25020.
3-Cyano-L-alanine => gamma-Glutamyl-beta-cyanoalanine. 3-Cyano-L-alanine + L-Glutamate <=> gamma-Glutamyl-beta-cyanoalanine + H2O (R03970, EC 2.3.2.2). Catalysed by gamma-glutamyltranspeptidase / glutathione hydrolase: NIES3275_75300.
3-Aminopropiononitrile => gamma-Glutamyl-beta-aminopropiononitrile. 3-Aminopropiononitrile + L-Glutamate <=> gamma-Glutamyl-beta-aminopropiononitrile + H2O (R03971, EC 2.3.2.2). Catalysed by gamma-glutamyltranspeptidase / glutathione hydrolase: NIES3275_75300.
Glycine <=> L-Serine. 5,10-Methylenetetrahydrofolate + Glycine + H2O <=> Tetrahydrofolate + L-Serine (R00945, EC 2.1.2.1). Catalysed by glycine hydroxymethyltransferase: NIES3275_62490.

Name of this pathway: Cyanoamino acid metabolism - Microchaete diplosiphon
KEGG pathway mdp00460
Class: Metabolism > Metabolism of other amino acids
